Organism: Trochodendron aralioides
Source: MapMan bin assignment (PLAZA 5.0)

Protein factor (1):
TAR622G0889

Protein (2):
TAR625G0335, TAR636G2364

U2AF auxiliary factor heterodimer (13):
TAR376G1092, TAR381G0518, TAR381G1332, TAR623G1115, TAR624G0856, TAR625G0776, TAR626G1347, TAR627G0554, TAR628G1301, TAR633G0835, TAR633G2522, TAR636G0528, TAR636G2699

Protein factor (1):
TAR623G1653

Factor 3A complex (5):
TAR633G1835, TAR369G0565, TAR371G1001, TAR636G1083, TAR375G0202

Factor 3B complex (10):
TAR629G3161, TAR633G2719, TAR376G0105, TAR636G3251, TAR625G0488, TAR626G0204, TAR628G0051, TAR369G0684, TAR365G0659, TAR624G1447

Factor (3):
TAR374G0477, TAR622G1181, TAR636G3219

Factor (2):
TAR376G0556 TAR628G1209

Factor (2):
TAR636G3194, TAR633G0299

Factor (1):
TAR626G1362

Factor (4):
TAR374G0068, TAR629G0158, TAR374G0307, TAR503G0001

MapMan bin: RNA processing > pre-mRNA splicing > U2-type-intron-specific major spliceosome > U2 small nuclear ribonucleoprotein particle (snRNP)
Identifier: 16.2.1.2
Parent bin: RNA processing > pre-mRNA splicing > U2-type-intron-specific major spliceosome
Child terms with annotated genes: RNA processing > pre-mRNA splicing > U2-type-intron-specific major spliceosome > U2 small nuclear ribonucleoprotein particle (snRNP) > protein factor (U2A) (1); RNA processing > pre-mRNA splicing > U2-type-intron-specific major spliceosome > U2 small nuclear ribonucleoprotein particle (snRNP) > snRNP-associated protein (SR140) (2); RNA processing > pre-mRNA splicing > U2-type-intron-specific major spliceosome > U2 small nuclear ribonucleoprotein particle (snRNP) > U2AF pre-RNA splicing auxiliary factor heterodimer (13); RNA processing > pre-mRNA splicing > U2-type-intron-specific major spliceosome > U2 small nuclear ribonucleoprotein particle (snRNP) > protein factor (U2B) (1); RNA processing > pre-mRNA splicing > U2-type-intron-specific major spliceosome > U2 small nuclear ribonucleoprotein particle (snRNP) > splicing factor 3A complex (5); RNA processing > pre-mRNA splicing > U2-type-intron-specific major spliceosome > U2 small nuclear ribonucleoprotein particle (snRNP) > splicing factor 3B complex (10); RNA processing > pre-mRNA splicing > U2-type-intron-specific major spliceosome > U2 small nuclear ribonucleoprotein particle (snRNP) > pre-mRNA splicing factor (PHF5) (3); RNA processing > pre-mRNA splicing > U2-type-intron-specific major spliceosome > U2 small nuclear ribonucleoprotein particle (snRNP) > pre-mRNA splicing factor (SPF30) (2); RNA processing > pre-mRNA splicing > U2-type-intron-specific major spliceosome > U2 small nuclear ribonucleoprotein particle (snRNP) > pre-mRNA splicing factor (SPF31) (2); RNA processing > pre-mRNA splicing > U2-type-intron-specific major spliceosome > U2 small nuclear ribonucleoprotein particle (snRNP) > pre-mRNA splicing factor (SFPS/DRT111) (1); RNA processing > pre-mRNA splicing > U2-type-intron-specific major spliceosome > U2 small nuclear ribonucleoprotein particle (snRNP) > pre-mRNA splicing factor (SF1) (4)
